EMBL GEMs Rubidibacter lacunae KORDI 51 2: Membrane Metabolism
Organism: Rubidibacter lacunae KORDI 51 2
10 reactions and 2 genes.
The model file names no subsystems; reactions are grouped by the subsystem or pathway that their identifiers have in BiGG, VMH, KEGG or MetaCyc, so a group may be only a fragment of its pathway.

1. FASm220
   3 H+ + (S)-Methylmalonyl-CoA + 2 Nicotinamide adenine dinucleotide phosphate - reduced + Arachidic acid -> CO2 + Coenzyme A + H2O + 2 Nicotinamide adenine dinucleotide phosphate + Methyl behenic acid  (cytosol)
   Genes: WP_040656098.1

2. FASm240
   3 H+ + (S)-Methylmalonyl-CoA + 2 Nicotinamide adenine dinucleotide phosphate - reduced + Methyl behenic acid -> CO2 + Coenzyme A + H2O + 2 Nicotinamide adenine dinucleotide phosphate + Dimethyl lignoceric acid  (cytosol)
   Genes: WP_040656098.1

3. FASm260
   3 H+ + (S)-Methylmalonyl-CoA + 2 Nicotinamide adenine dinucleotide phosphate - reduced + Dimethyl lignoceric acid -> CO2 + Coenzyme A + H2O + 2 Nicotinamide adenine dinucleotide phosphate + Tri-methyl hexacosanoate  (cytosol)
   Genes: WP_040656098.1

4. FASm280
   3 H+ + (S)-Methylmalonyl-CoA + 2 Nicotinamide adenine dinucleotide phosphate - reduced + Tri-methyl hexacosanoate -> CO2 + Coenzyme A + H2O + 2 Nicotinamide adenine dinucleotide phosphate + Tetra-methyl octacosanoate  (cytosol)
   Genes: WP_040656098.1

5. PDIMAS
   2 H+ + 2 Tetra-methyl octacosanoate + Phthiocerol A -> 2 H2O + Phthiocerol dimycocerosate A (Mtb)  (cytosol)

6. GGLUCT2
   5 L Glutamyl L alanine -> L-Alanine + 5-Oxoproline  (cytosol)

7. PREPTHS
   14 H+ + 2 Malonyl-CoA + 2 (S)-Methylmalonyl-CoA + 10 Nicotinamide adenine dinucleotide phosphate - reduced + Eicosanoyl-ACP (n-C20:0) -> 2 CO2 + 4 Coenzyme A + 5 H2O + 10 Nicotinamide adenine dinucleotide phosphate + Phthiocerol precursor bound ACP  (cytosol)

8. PREPHACPH
   H2O + Phthiocerol precursor bound ACP -> Acyl carrier protein + H+ + Phthiocerol precursor  (cytosol)
   Genes: WP_040655048.1

9. PHTHDLS
   H+ + Phthiocerol precursor -> CO2 + Phthiodolone  (cytosol)

10. PHTHS
   S-Adenosyl-L-methionine + Nicotinamide adenine dinucleotide phosphate - reduced + Phthiodolone -> S-Adenosyl-L-homocysteine + Nicotinamide adenine dinucleotide phosphate + Phthiocerol A  (cytosol)